MapMan bin: RNA processing > pre-mRNA splicing > U6-associated LSm accessory ribonucleoprotein complex > component LSm4
Species: Solanum lycopersicum
Database: MapMan bin assignment (PLAZA 5.0)
Identifier: 16.2.3.4
Parent bin: RNA processing > pre-mRNA splicing > U6-associated LSm accessory ribonucleoprotein complex

Genes assigned to this bin (1):
- LSM4
